Toll Like Receptor 7/8 (TLR7/8) Cascade

Organism: Danio rerio
Source: Reactome R-DRE-168181; GO: toll-like receptor signaling pathway (GO:0002224)

Inferred computationally, by protein orthology, from the curated human pathway; names of forms and residue numbers follow that pathway's proteins.

Parent pathway: Toll-like Receptor Cascades
Child pathways:
- SLC15A4:TASL-dependent IRF5 activation
- MyD88 dependent cascade initiated on endosome

PMID: 15665823, 14976262, 12032557, 23123977, 11812998, 32433612, 14976261

Genes (sub-pathways included) (66): A0A0N4SUD2, A0A0R4IJE4, A0A0R4IN79, A0A8N7T7L4, E7EYZ1, E7F4Y9, F1QDJ2, F1QIZ9, atf1, casp10, chuk, creb1b, cul1a, dusp3a, dusp4, dusp6, dusp7, fosab, ikbip, ikbkb, ikbkg, irak1, irf5, irf7, jun, map2k4a, map2k6, map2k7, map3k7, mapk1, mapk11, mapk14a, mapk14b, mapk3, mapk7, mapk8b, mapk9, mapkapk2a, mapkapk3, n4bp1, nlrx1, nod2, pafah1b1a, peli1b, peli2, peli3, ppp2caa, ppp2cb, ppp2r1ba, ppp2r1bb, ppp2r5d, ripk2, rps27a, rps6ka2, rps6ka3a, rps6ka5, skp1, tab2, tab3, traf6, uba52, ubc, ube2na, ube2nb, ube2v1, vrk3